A KEGG organism pathway
Organism: Emergencia sp. JLR.KK010 (Prokaryotes > Bacteria > Clostridia > Emergencia)
Derived from the reference map by orthology, which does not show that the pathway is active here.
Only part of this genome's gene assignments is listed here.

[Interactions and regulation (reference wiring, genes placed by orthology)]
* vanR induces expression of vanG.

[Genes]
* mraY (V1225_12755): phospho-N-acetylmuramoyl-pentapeptide-transferase [K01000; EC 2.7.8.13]
* alr (V1225_01885): alanine racemase [K01775; EC 5.1.1.1]
* alr (V1225_06975): alanine racemase [K01775; EC 5.1.1.1]
* alr (V1225_13150): alanine racemase [K01775; EC 5.1.1.1]
* murF (V1225_12760): UDP-N-acetylmuramoyl-tripeptide--D-alanyl-D-alanine ligase [K01929; EC 6.3.2.10]
* murG (V1225_12740): UDP-N-acetylglucosamine--N-acetylmuramyl-(pentapeptide) pyrophosphoryl-undecaprenol N-acetylglucosamine transferase [K02563; EC 2.4.1.227]
* vanW (V1225_03170): vancomycin resistance protein VanW [K18346]
* vanR (V1225_03180): two-component system, OmpR family, response regulator VanR [K18349]
* vanG (V1225_03165): D-alanine---D-serine ligase [K18856; EC 6.3.2.35]

The pathway described above: Vancomycin resistance - Emergencia sp. JLR.KK010
KEGG pathway emj01502
Class: Human Diseases > Drug resistance: antimicrobial

Vancomycin (VCM) is a glycopeptide antibiotic agent that inhibits the synthesis of peptidolgycan in the production of bacterial cell walls. It is active in most Gram-positive bacteria and acts by binding to the D-Ala-D-Ala C-terminus of pentapeptide, thus blocking the addition of subunits to the peptidoglycan backbone. The resistance to VCM was first described among enterococci in the late 1980s in Europe. Subsequently, vancomycin-resistant enteococci (VRE) have been observed in many countries. The genes encoding resistance are carried on plasmids that can tranfer themselves from cell to cell and on tranponsons that can jump from plamids to the chromosome. Up to now, at least six resistance operon types are characterized, namely VanA, VanB, VanC, VanD, VanE and VanG. The VanA and VanB operons are detected on plasmids or in the chromosome, whereas the rest are found in the chromosome. In addition, Streptomyces, which is non-pathogenic, non-glycopeptide-producing actinomycete, also shows high-level resistance to VCM. In Streptomyces, novel genes (vanK and vanJ) are characterized with no counterparts found in the resistance clusters of pathogenic bacteria. The expression of vancomycin resistance pathway is induced by the VanS-VanR two component system, and D-Ala-D-Lac or D-Ala-D-Ser dipsipeptides are formed in place of D-Ala-D-Ala dipeptide. Thus, VCM cannot bind to pentadepsipeptide[D-Lac] or pentadepsipeptide[D-Ser]. The D-Ala-D-Lac variation shows high levels of resistance to VCM, especially in VanA type, wheras the D-Ala-D-Ser variation shows low levels of resistance. The modified pepidoglycan can interact with cross-linking enzymes (PBPs), thus cell wall is successfully formed.
